Organism: Puccinia coronata f. sp. avenae. Proteins placed by automatic annotation (unreviewed entries).

Member: gamma-glutamyltransferase (EC 2.3.2.2); glutathione gamma-glutamate hydrolase (EC 3.4.19.13). Genes: PCANC_19828 (A0A2N5UA04)
  an N-terminal (5-L-glutamyl)-[peptide] + an alpha-amino acid = 5-L-glutamyl amino acid + an N-terminal L-alpha-aminoacyl-[peptide] [RHEA:23904]
  glutathione + H2O = L-cysteinylglycine + L-glutamate [RHEA:28807]
  an S-substituted glutathione + H2O = an S-substituted L-cysteinylglycine + L-glutamate [RHEA:59468]
Member: glutathione gamma-glutamate hydrolase (EC 3.4.19.13); gamma-glutamyltransferase (EC 2.3.2.2). Genes: PCANC_27848 (A0A2N5TC20)
  glutathione + H2O = L-cysteinylglycine + L-glutamate [RHEA:28807]
  an S-substituted glutathione + H2O = an S-substituted L-cysteinylglycine + L-glutamate [RHEA:59468]
  an N-terminal (5-L-glutamyl)-[peptide] + an alpha-amino acid = 5-L-glutamyl amino acid + an N-terminal L-alpha-aminoacyl-[peptide] [RHEA:23904]

Pathway: glutathione metabolism (sulfur metabolism) in Puccinia coronata f. sp. avenae.
